Biotin biosynthesis in Xylaria hypoxylon

Class: Cofactor biosynthesis. Proteins placed by automatic annotation (unreviewed entries).

Other members. Genes: E0Z10_g5951 (A0A4Z0YZP9)
